Organism: Mus musculus (translated from human by orthology)

Regulation collected from pathway and interaction resources:
1. Kcnq2 activates [this gene product] [BioGRID, HPRD, SIGNOR, SPIKE; PMID 12890507, 12524525, 9836639, 18827480]
2. Calm1 (Calmodulin-1) acts on [this gene product] [CellTalkDB, Fantom5, HINT, HPRD, iTALK; PMID 12032157, 27564677, 12223552]
3. Prdm14 (PR domain zinc finger protein 14) regulates transcription of [this gene product] [HOCOMOCO, PAZAR, DoRothEA confidence C; PMID 20953172]
4. Sp1 induces transcription of [this gene product] [ExTRI, GEREDB, NTNU.Curated, TRRUST, DoRothEA confidence D; PMID 20926649]

Target: Kcnq3
Identifier: Q8K3F6
Protein name: Potassium voltage-gated channel subfamily KQT member 3